IMP biosynthesis via salvage pathway in Streptococcus suis BM407

Class: Purine metabolism. Proteins placed by automatic annotation (unreviewed entries).

Sub-pathway: IMP from hypoxanthine
Step 1 of 1: hypoxanthine phosphoribosyltransferase (EC 2.4.2.8). Genes: hpt (SSUBM407_0014, A0A0H3N1D8)
  IMP + diphosphate = hypoxanthine + 5-phospho-alpha-D-ribose 1-diphosphate [RHEA:17973]
  GMP + diphosphate = guanine + 5-phospho-alpha-D-ribose 1-diphosphate [RHEA:25424]
